Candida_intermedia (sint-GEM): Biosynthesis of antibiotics (part 1 of 2)
Organism: Sungouiella intermedia
272 reactions and 166 genes.

- D-erythrose 4-phosphate + H2O + phosphoenolpyruvate → 7-phospho-2-dehydro-3-deoxy-D-arabino-heptonic acid + phosphate in the mitochondrion. 2-deoxy-D-arabino-heptulosonate 7-phosphate synthetase (EC 2.5.1.54), encoded by YDR035W or YBR249C. KEGG R01826; MetaNetX MNXR97218.
- (2S)-2-isopropyl-3-oxosuccinate + H+ → 4-methyl-2-oxopentanoate + CO2 in the cytoplasm. 2-oxo-4-methyl-3-carboxypentanoate decarboxylation (EC 2.6.1.42), encoded by YHR208W. KEGG R01652; MetaNetX MNXR102180.
- 4-methyl-2-oxopentanoate + H+ → 3-methylbutanal + CO2 in the cytoplasm. 4-methyl-2-oxopentanoate decarboxylase (EC 4.1.1.-), encoded by YDL080C or YDL080C. PMID 12902239. MetaNetX MNXR95033.
- 3-methylbutanal + H+ + NADH → isoamylol + NAD in the cytoplasm. aldehyde dehydrogenase (isoamyl alcohol, NAD) (EC 1.1.1.-, 1.1.1.1, 1.1.1.284), encoded by YMR083W or YMR083W or YMR083W or YDL168W. PMID 12702265. KEGG R05685; MetaNetX MNXR95720.
- 3-methylbutanal + H+ + NADPH → isoamylol + NADP(+) in the cytoplasm. aldehyde dehydrogenase (isoamyl alcohol, NADP) (EC 1.1.1.2), encoded by YCR105W or YCR105W. PMID 11742541, 12423374. KEGG R05686; MetaNetX MNXR95721.
- acetaldehyde + H2O + NADP(+) → acetate + 2 H+ + NADPH in the cytoplasm. aldehyde dehydrogenase (acetaldehyde, NADP) (EC 1.2.1.4), encoded by YER073W. PMID 15256563. KEGG R00711; MetaNetX MNXR95750.
- acetate + ATP + CoA → acetyl-CoA + AMP + diphosphate in the cytoplasm. acetyl-CoA synthetase (EC 6.2.1.1), encoded by YAL054C or YAL054C. PMID 8910545. KEGG R00235; MetaNetX MNXR95413.
- 2 acetyl-CoA ⇌ acetoacetyl-CoA + CoA in the cytoplasm. acetyl-CoA C-acetyltransferase (EC 2.3.1.9), encoded by YPL028W. MetaNetX MNXR95194.
- acetoacetyl-CoA + acetyl-CoA + H2O → 3-hydroxy-3-methylglutaryl-CoA + CoA + H+ in the cytoplasm. hydroxymethylglutaryl CoA synthase (EC 2.3.3.10), encoded by YML126C. KEGG R01978; MetaNetX MNXR107257.
- 3-hydroxy-3-methylglutaryl-CoA + 2 H+ + 2 NADPH → (R)-mevalonate + CoA + 2 NADP(+) in the cytoplasm. hydroxymethylglutaryl CoA reductase (EC 1.1.1.34), encoded by YML075C. KEGG R02082; MetaNetX MNXR107304.
- (R)-mevalonate + ATP → (R)-5-phosphomevalonic acid + ADP + H+ in the cytoplasm. mevalonate kinase (atp) (EC 2.7.1.36), encoded by YMR208W. KEGG R02245; MetaNetX MNXR101495.
- (R)-5-phosphomevalonic acid + ATP → (R)-5-diphosphomevalonic acid + ADP in the cytoplasm. phosphomevalonate kinase (EC 2.7.4.2), encoded by YMR220W. KEGG R03245; MetaNetX MNXR103043.
- (R)-5-diphosphomevalonic acid + ATP → ADP + CO2 + isopentenyl diphosphate + phosphate in the cytoplasm. mevalonate pyrophoshate decarboxylase (EC 4.1.1.33), encoded by YNR043W. KEGG R01121; MetaNetX MNXR97776.
- isopentenyl diphosphate + prenyl diphosphate(3-) → diphosphate + geranyl diphosphate in the cytoplasm. dimethylallyltranstransferase (EC 2.5.1.1, 2.5.1.10), encoded by YJL167W. KEGG R01658; MetaNetX MNXR97512.
- geranyl diphosphate + isopentenyl diphosphate → farnesyl diphosphate + diphosphate in the cytoplasm. geranyltranstransferase (EC 2.5.1.1, 2.5.1.10), encoded by YJL167W. KEGG R02003; MetaNetX MNXR99634.
- farnesyl diphosphate + isopentenyl diphosphate → geranylgeranyl diphosphate + diphosphate in the cytoplasm. farnesyltranstransferase (EC 2.5.1.-, 2.5.1.1, 2.5.1.10, 2.5.1.29), encoded by YPL069C. PMID 7665600. KEGG R02061; MetaNetX MNXR99650.
- 2 farnesyl diphosphate + H+ + NADPH → 2 diphosphate + NADP(+) + squalene in the cytoplasm. squalene synthase (EC 2.5.1.21), encoded by YHR190W. KEGG R06223; MetaNetX MNXR104529.
- H2O + indol-3-ylacetaldehyde + NADP(+) → 2 H+ + indole-3-acetate + NADPH in the cytoplasm. aldehyde dehydrogenase (indole-3-acetaldehyde, NADP) (EC 1.2.1.4), encoded by YER073W. MetaNetX MNXR95746.
- NADP(+) + zymosterol intermediate 1c → CO2 + H+ + NADPH + zymosterol intermediate 2 in the cytoplasm. C-3 sterol dehydrogenase (EC 1.1.1.170), encoded by YGL001C. PMID 22194828.
- H+ + NADPH + zymosterol intermediate 2 → NADP(+) + zymosterol in the cytoplasm. C-3 sterol keto reductase (zymosterol) (EC 1.1.1.270), encoded by YLR100W. MetaNetX MNXR123719.
- D-glucose 6-phosphate + NADP(+) → 6-O-phosphono-D-glucono-1,5-lactone + H+ + NADPH in the cytoplasm. glucose 6-phosphate dehydrogenase (EC 1.1.1.49), encoded by YNL241C. PMID 2269430. KEGG R00835; MetaNetX MNXR99907.
- 6-O-phosphono-D-glucono-1,5-lactone + H2O → 6-phospho-D-gluconate + H+ in the cytoplasm. 6-phosphogluconolactonase (EC 3.1.1.31), encoded by YGR248W. PMID 14454532. KEGG R02035; MetaNetX MNXR102539.
- 6-phospho-D-gluconate + NADP(+) → CO2 + D-ribulose 5-phosphate + NADPH in the cytoplasm. phosphogluconate dehydrogenase (EC 1.1.1.44), encoded by YGR256W. PMID 24626. KEGG R01528; MetaNetX MNXR100389.
- D-ribulose 5-phosphate ⇌ ribose-5-phosphate in the cytoplasm. ribose-5-phosphate isomerase (EC 5.3.1.6), encoded by YOR095C. PMID 9763699. MetaNetX MNXR104084.
- alpha-D-ribose 1-phosphate(2-) ⇌ ribose-5-phosphate in the cytoplasm. phosphopentomutase (EC 5.4.2.2, 5.4.2.7), encoded by YKL127W or YMR278W. MetaNetX MNXR103115.
- ATP + ribose-5-phosphate → AMP + H+ + PRPP in the cytoplasm. phosphoribosylpyrophosphate synthetase (EC 2.7.6.1), encoded by (YKL181W and YBL068W) or (YKL181W and YHL011C) or (YBL068W and YOL061W). PMID 10212224. MetaNetX MNXR103215.
- anthranilate + PRPP → diphosphate + N-(5-phospho-beta-D-ribosyl)anthranilate in the cytoplasm. anthranilate phosphoribosyltransferase (EC 2.4.2.18), encoded by YDR354W. KEGG R01073; MetaNetX MNXR95842.
- N-(5-phospho-beta-D-ribosyl)anthranilate → 1-(2-carboxyphenylamino)-1-deoxy-D-ribulose 5-phosphate in the cytoplasm. phosphoribosylanthranilate isomerase (EC 5.3.1.24), encoded by YDR007W. PMID 348687. KEGG R03509; MetaNetX MNXR103156.
- 1-(2-carboxyphenylamino)-1-deoxy-D-ribulose 5-phosphate + H+ → 1-C-(indol-3-yl)glycerol 3-phosphate + CO2 + H2O in the cytoplasm. indole-3-glycerol-phosphate synthase (EC 4.1.1.48, 4.1.3.27), encoded by YKL211C. PMID 6323449. KEGG R03508; MetaNetX MNXR100814.
- 1-C-(indol-3-yl)glycerol 3-phosphate + L-serine → glyceraldehyde 3-phosphate + H2O + L-tryptophan in the cytoplasm. tryptophan synthase (indoleglycerol phosphate) (EC 4.2.1.20), encoded by YGL026C. PMID 6342605. MetaNetX MNXR132685.
- D-fructose 1,6-bisphosphate ⇌ dihydroxyacetone phosphate + glyceraldehyde 3-phosphate in the cytoplasm. fructose-bisphosphate aldolase (EC 4.1.2.13), encoded by YKL060C. PMID 8435847. MetaNetX MNXR124532.
- D-fructose 1-phosphate ⇌ D-glyceraldehyde + dihydroxyacetone phosphate in the cytoplasm. D-fructose 1-phosphate D-glyceraldehyde-3-phosphate-lyase (EC 4.1.2.13), encoded by YKL060C. KEGG R02568; MetaNetX MNXR99460.
- sedoheptulose 1,7-bisphosphate ⇌ D-erythrose 4-phosphate + dihydroxyacetone phosphate in the cytoplasm. sedoheptulose 1,7-bisphosphate D-glyceraldehyde-3-phosphate-lyase (EC 4.1.2.13), encoded by YKL060C. KEGG R01829; MetaNetX MNXR99461.
- D-erythrose 4-phosphate + H2O + phosphoenolpyruvate → 7-phospho-2-dehydro-3-deoxy-D-arabino-heptonic acid + phosphate in the cytoplasm. 3-deoxy-D-arabino-heptulosonate 7-phosphate synthetase (EC 2.5.1.54), encoded by YBR249C or YDR035W. PMID 2880280. KEGG R01826; MetaNetX MNXR97218.
- 7-phospho-2-dehydro-3-deoxy-D-arabino-heptonic acid → 3-dehydroquinate + phosphate in the cytoplasm. 3-dehydroquinate synthase (EC 1.1.1.25, 2.5.1.19, 2.7.1.71, 4.2.1.10, 4.2.3.4), encoded by YDR127W. PMID 6355828. KEGG R03083; MetaNetX MNXR97447.
- 3-dehydroquinate → 3-dehydroshikimate + H2O in the cytoplasm. 3-dehydroquinate dehydratase (EC 1.1.1.25, 2.5.1.19, 2.7.1.71, 4.2.1.10, 4.2.3.4), encoded by YDR127W. KEGG R03084; MetaNetX MNXR97449.
- 3-dehydroshikimate + H+ + NADPH → NADP(+) + shikimate in the cytoplasm. shikimate dehydrogenase (EC 1.1.1.25, 2.5.1.19, 2.7.1.71, 4.2.1.10, 4.2.3.4), encoded by YDR127W. PMID 6355828. KEGG R02413; MetaNetX MNXR104378.
- isocitrate + NADP(+) → 2-oxoglutarate + CO2 + NADPH in the cytoplasm. isocitrate dehydrogenase (NADP) (EC 1.1.1.42), encoded by YDL066W or YDL066W. PMID 9175438. MetaNetX MNXR100781.
- 2-oxoadipic acid + L-glutamate ⇌ 2-oxoglutarate + L-2-aminoadipate in the cytoplasm. 2-aminoadipate transaminase (EC 2.6.1.39, 2.6.1.57, 2.6.1.7), encoded by YER152C or YGL202W or YJL060W. PMID 10714900, 19342587. KEGG R01939; MetaNetX MNXR95160.
- 2-oxoglutarate + L-aspartate ⇌ L-glutamate + oxaloacetate in the cytoplasm. aspartate transaminase (EC 2.6.1.1), encoded by YLR027C or YKL106W. PMID 1859361. KEGG R00355; MetaNetX MNXR96079.
- ATP + L-glutamate → ADP + L-gamma-glutamyl phosphate in the cytoplasm. glutamate 5-kinase (EC 2.7.2.11), encoded by YDR300C. KEGG R00239; MetaNetX MNXR100277.
- H+ + L-gamma-glutamyl phosphate + NADPH → L-glutamic 5-semialdehyde + NADP(+) + phosphate in the cytoplasm. glutamate-5-semialdehyde dehydrogenase (EC 1.2.1.41), encoded by YOR323C. KEGG R03313; MetaNetX MNXR99896.
- NADP(+) + prephenate → 3-(4-hydroxyphenyl)pyruvate + CO2 + NADPH in the cytoplasm. prephenate dehydrogenase (NADP) (EC 1.3.1.13), encoded by YBR166C. PMID 2697638. KEGG R01730; MetaNetX MNXR103122.
- 3-(4-hydroxyphenyl)pyruvate + L-glutamate ⇌ 2-oxoglutarate + L-tyrosine in the cytoplasm. tyrosine transaminase (EC 2.6.1.39, 2.6.1.57), encoded by YGL202W. PMID 9491082, 9491083. KEGG R00734; MetaNetX MNXR105000.
- 2-oxoglutarate + H+ + L-glutamine + NADH → 2 L-glutamate + NAD in the cytoplasm. glutamate synthase (NADH2) (EC 1.4.1.14), encoded by YDL171C. PMID 9657994. KEGG R00093; MetaNetX MNXR100289.
- 3-(imidazol-4-yl)-2-oxopropyl dihydrogen phosphate + L-glutamate → 2-oxoglutarate + L-histidinol phosphate in the cytoplasm. histidinol-phosphate transaminase (EC 2.6.1.9), encoded by YIL116W. KEGG R03243; MetaNetX MNXR95852.
- 2-oxoglutarate + L-isoleucine ⇌ (S)-3-methyl-2-oxopentanoate + L-glutamate in the cytoplasm. isoleucine transaminase (EC 2.6.1.42), encoded by YHR208W. PMID 8798704. KEGG R02199; MetaNetX MNXR96228.
- (S)-3-methyl-2-oxopentanoate + H+ → 2-methylbutanal + CO2 in the cytoplasm. 3-methyl-2-oxopentanoate decarboxylase (EC 4.1.1.-, 4.1.1.1, 4.1.1.43, 4.1.1.74), encoded by YDL080C or YDL080C. PMID 12902239. KEGG R03894; MetaNetX MNXR94925.
- 2-methylbutanal + H+ + NADH → 2-methylbutanol + NAD in the cytoplasm. aldehyde dehydrogenase (2-methylbutanol, NAD) (EC 1.1.1.-, 1.1.1.1, 1.1.1.284), encoded by YMR083W or YMR083W or YMR083W or YDL168W. PMID 12702265. MetaNetX MNXR95716.
- 2-methylbutanal + H+ + NADPH → 2-methylbutanol + NADP(+) in the cytoplasm. aldehyde dehydrogenase (2-methylbutanol, NADP) (EC 1.1.1.-, 1.1.1.2), encoded by YOR120W or YCR105W or YCR105W or YOR120W or YOR120W. PMID 12210903, 12423374. MetaNetX MNXR95717.
- 2-oxoglutarate + L-leucine ⇌ 4-methyl-2-oxopentanoate + L-glutamate in the cytoplasm. leucine transaminase (EC 2.6.1.42), encoded by YHR208W. PMID 9748245. KEGG R01090; MetaNetX MNXR96229.
- 2-oxoglutarate + L-phenylalanine ⇌ keto-phenylpyruvate + L-glutamate in the cytoplasm. phenylalanine transaminase (EC 2.6.1.39, 2.6.1.57), encoded by YGL202W. PMID 9491082, 9491083. KEGG R00694; MetaNetX MNXR102631.
- L-phenylalanine + pyruvate ⇌ keto-phenylpyruvate + L-alanine in the cytoplasm. phenylalanine transaminase (EC 2.6.1.57, 2.6.1.7), encoded by YHR137W. PMID 9491082, 9491083. KEGG R00694; MetaNetX MNXR102631.
- keto-phenylpyruvate + L-tryptophan → indole-3-pyruvate + L-phenylalanine in the cytoplasm. tryptophan transaminase (EC 2.6.1.57, 2.6.1.7), encoded by YHR137W. PMID 9491082, 9491083. KEGG R00684; MetaNetX MNXR104947.
- H+ + indole-3-pyruvate → CO2 + indol-3-ylacetaldehyde in the cytoplasm. indole-3-pyruvate decarboxylase (EC 4.1.1.-, 4.1.1.1, 4.1.1.43, 4.1.1.74), encoded by YDL080C or YDL080C. PMID 12902239. KEGG R01974; MetaNetX MNXR100837.
- H+ + indol-3-ylacetaldehyde + NADH → NAD + tryptophol in the cytoplasm. aldehyde dehydrogenase (tryptophol, NAD) (EC 1.1.1.-, 1.1.1.1, 1.1.1.284), encoded by YMR083W or YMR083W or YMR083W or YDL168W. PMID 12702265. KEGG R02679; MetaNetX MNXR95724.
- glyoxylate + L-alanine → L-glycine + pyruvate in the cytoplasm. alanine glyoxylate aminotransferase (EC 2.6.1.44), encoded by YFL030W. KEGG R00369; MetaNetX MNXR95618.
- L-serine + THF ⇌ 5,10-methylenetetrahydrofolate + H2O + L-glycine in the cytoplasm. glycine hydroxymethyltransferase (EC 2.1.2.1), encoded by YBR263W or YBR263W. PMID 8852837. KEGG R00945; MetaNetX MNXR100142.
- 5-phosphoribosylamine + ATP + L-glycine → 5-phospho-ribosyl-glycineamide + ADP + H+ + phosphate in the cytoplasm. phosphoribosylglycinamidine synthetase (EC 6.3.3.1, 6.3.4.13), encoded by YGL234W. KEGG R04144; MetaNetX MNXR103139.
- 10-formyl-THF + 5-phospho-ribosyl-glycineamide → 5'-phosphoribosyl-N-formylglycineamide + H+ + THF in the cytoplasm. glycinamide ribotide transformylase (EC 2.1.2.2), encoded by YDR408C. KEGG R04325; MetaNetX MNXR99623.
- 5'-phosphoribosyl-N-formylglycineamide + ATP + H2O + L-glutamine → 5'-phosphoribosyl-N-formylglycineamidine + ADP + H+ + L-glutamate + phosphate in the cytoplasm. 5'-phosphoribosylformyl glycinamidine synthetase (EC 6.3.5.3), encoded by YGR061C. KEGG R04463; MetaNetX MNXR108904.
- 5'-phosphoribosyl-N-formylglycineamidine + ATP → 5'-phosphoribosyl-5-aminoimidazole + ADP + 2 H+ + phosphate in the cytoplasm. phopshoribosylaminoimidazole synthetase (EC 6.3.3.1, 6.3.4.13), encoded by YGL234W. KEGG R04208; MetaNetX MNXR108734.
- 3-phospho-hydroxypyruvate + L-glutamate → 2-oxoglutarate + 3-phospho-serine in the cytoplasm. phosphoserine transaminase (EC 2.6.1.52), encoded by YOR184W. PMID 8017107. KEGG R04173; MetaNetX MNXR103225.
- 2-oxoglutarate + erythro-4-hydroxy-L-glutamic acid → 4-hydroxy-2-oxoglutarate + L-glutamate in the cytoplasm. L-erythro-4-hydroxyglutamate:2-oxoglutarate aminotransferase (EC 2.6.1.1), encoded by YLR027C. MetaNetX MNXR97908.
- H+ + L-allysine + L-glutamate + NADPH → H2O + L-saccharopine + NADP(+) in the cytoplasm. saccharopine dehydrogenase (NADP, L-glutamate forming) (EC 1.5.1.10), encoded by YNR050C. PMID 3123231. KEGG R02315; MetaNetX MNXR104236.
- H2O + L-saccharopine + NAD → 2-oxoglutarate + H+ + L-lysine + NADH in the cytoplasm. saccharopine dehydrogenase (NAD, L-lysine forming) (EC 1.5.1.7), encoded by YIR034C. PMID 3928261. KEGG R00715; MetaNetX MNXR104237.
- 2-oxoglutarate + ornithine → L-glutamate + L-glutamic 5-semialdehyde in the cytoplasm. ornithine transaminase (EC 2.6.1.13), encoded by YLR438W. MetaNetX MNXR102220.
- 2-oxoglutarate + L-valine ⇌ 3-methyl-2-oxobutanoate + L-glutamate in the cytoplasm. valine transaminase (EC 2.6.1.42), encoded by YHR208W. PMID 9748245. KEGG R01214; MetaNetX MNXR96230.
- 3-methyl-2-oxobutanoate + H+ → CO2 + isobutyraldehyde in the cytoplasm. 3-methyl-2-oxobutanoate decarboxylase (EC 4.1.1.-, 4.1.1.1, 4.1.1.43, 4.1.1.74), encoded by YDL080C or YDL080C. PMID 12902239. MetaNetX MNXR94922.
- H+ + isobutyraldehyde + NADH → isobutanol + NAD in the cytoplasm. aldehyde dehydrogenase (isobutyl alcohol, NAD) (EC 1.1.1.-, 1.1.1.1, 1.1.1.284), encoded by YMR083W or YMR083W or YMR083W or YDL168W. PMID 12702265. MetaNetX MNXR95718.
- H+ + isobutyraldehyde + NADPH → isobutanol + NADP(+) in the cytoplasm. aldehyde dehydrogenase (isobutyl alcohol, NADP) (EC 1.1.1.2), encoded by YCR105W or YCR105W. PMID 11742541, 12423374. MetaNetX MNXR95719.
- 2-oxoglutarate + L-tryptophan → indole-3-pyruvate + L-glutamate in the cytoplasm. tryptophan transaminase (EC 2.6.1.39, 2.6.1.57), encoded by YGL202W. PMID 9491082, 9491083. KEGG R00684; MetaNetX MNXR104947.
- 3-phospho-serine + H2O → L-serine + phosphate in the cytoplasm. phosphoserine phosphatase (L-serine) (EC 3.1.3.3), encoded by YGR208W. PMID 1326413. KEGG R00582; MetaNetX MNXR103260.
- L-homocysteine + L-serine → H2O + L-cystathionine in the cytoplasm. cystathionine beta-synthase (EC 4.2.1.22), encoded by YGR155W. PMID 10766767. KEGG R01290; MetaNetX MNXR97019.
- H2O + L-cystathionine → 2-oxobutanoate + ammonium + L-cysteine in the cytoplasm. cystathionine g-lyase (EC 4.4.1.1), encoded by YAL012W. PMID 1577698. MetaNetX MNXR97012.
- L-cysteine + O-acetyl-L-homoserine → acetate + H+ + L-cystathionine in the cytoplasm. cystathionine gamma-synthase (EC 2.5.1.48), encoded by YML082W. PMID 10821189. KEGG R03217; MetaNetX MNXR95637.
- L-cysteine + O-succinyl-L-homoserine ⇌ H+ + L-cystathionine + succinate in the cytoplasm. O-succinylhomoserine lyase (L-cysteine) (EC 4.4.1.1), encoded by YML082W or YAL012W. PMID 8511969. KEGG R03260; MetaNetX MNXR104380.
- L-serine → ammonium + pyruvate in the cytoplasm. L-serine deaminase (EC 4.3.1.17, 4.3.1.19), encoded by YCL064C or YCL064C. PMID 2194168. MetaNetX MNXR104339.
- H+ + pyruvate → acetaldehyde + CO2 in the cytoplasm. pyruvate decarboxylase (EC 4.1.1.-, 4.1.1.1, 4.1.1.43, 4.1.1.74), encoded by YDL080C or YDL080C. KEGG R00224; MetaNetX MNXR103379.
- 2 acetaldehyde → (R)-acetoin in the cytoplasm. acetaldehyde condensation (EC 4.1.1.-, 4.1.1.1, 4.1.1.43, 4.1.1.74), encoded by YDL080C or YDL080C. PMID 12902239. MetaNetX MNXR95211.
- acetaldehyde + H+ + pyruvate → (R)-acetoin + CO2 in the cytoplasm. pyruvate decarboxylase (acetoin-forming) (EC 4.1.1.-, 4.1.1.1, 4.1.1.43, 4.1.1.74), encoded by YDL080C or YDL080C. PMID 12902239. MetaNetX MNXR103380.
- acetaldehyde + H+ + NADH → ethanol + NAD in the cytoplasm. alcohol dehydrogenase, (acetaldehyde to ethanol) (EC 1.1.1.1), encoded by YMR083W or YMR083W or YMR083W. PMID 12499363. KEGG R00754; MetaNetX MNXR95725.
- ethanol + NAD → acetaldehyde + H+ + NADH in the cytoplasm. alcohol dehydrogenase (ethanol to acetaldehyde) (EC 1.1.1.1), encoded by YMR083W or YMR083W or YMR083W. PMID 12702265. KEGG R00754; MetaNetX MNXR95725.
- 3-(4-hydroxyphenyl)pyruvate + L-alanine ⇌ L-tyrosine + pyruvate in the cytoplasm. tyrosine transaminase (EC 2.6.1.57, 2.6.1.7), encoded by YHR137W. PMID 9491082, 9491083. KEGG R00734; MetaNetX MNXR105000.
- 10-formyl-THF + AICAR ⇌ phosphoribosyl-formamido-carboxamide + THF in the cytoplasm. phosphoribosylaminoimidazolecarboxamide formyltransferase (EC 2.1.2.3, 3.5.4.10), encoded by YMR120C. KEGG R04560; MetaNetX MNXR95639.
- phosphoribosyl-formamido-carboxamide ⇌ H2O + IMP in the cytoplasm. inosine monophosphate cyclohydrolase (EC 2.1.2.3, 3.5.4.10), encoded by YMR120C. KEGG R01127; MetaNetX MNXR100783.
- ATP + oxaloacetate → ADP + CO2 + phosphoenolpyruvate in the cytoplasm. phosphoenolpyruvate carboxykinase (EC 4.1.1.49), encoded by YKR097W. KEGG R00341; MetaNetX MNXR103099.
- 3-phosphoshikimic acid + phosphoenolpyruvate → 5-O-(1-carboxyvinyl)-3-phosphoshikimic acid + phosphate in the cytoplasm. 3-phosphoshikimate 1-carboxyvinyltransferase (EC 1.1.1.25, 2.5.1.19, 2.7.1.71, 4.2.1.10, 4.2.3.4), encoded by YDR127W. PMID 6355828. KEGG R03460; MetaNetX MNXR103226.
- 5-O-(1-carboxyvinyl)-3-phosphoshikimic acid → chorismate + phosphate in the cytoplasm. chorismate synthase (EC 4.2.3.5), encoded by YGL148W. PMID 8971708. KEGG R01714; MetaNetX MNXR96709.
- chorismate + L-glutamine → anthranilate + H+ + L-glutamate + pyruvate in the cytoplasm. anthranilate synthase (EC 4.1.3.27), encoded by YER090W and YKL211C. PMID 8001582. KEGG R00986; MetaNetX MNXR95843.
- chorismate → prephenate in the cytoplasm. chorismate mutase (EC 5.4.99.5), encoded by YPR060C. PMID 3027508. KEGG R01715; MetaNetX MNXR96708.
- H+ + prephenate → CO2 + H2O + keto-phenylpyruvate in the cytoplasm. prephenate dehydratase (EC 4.2.1.51), encoded by YNL316C. PMID 7502583. KEGG R01373; MetaNetX MNXR103123.
- 2-phospho-D-glyceric acid ⇌ H2O + phosphoenolpyruvate in the cytoplasm. enolase (EC 4.2.1.11), encoded by YPL281C or Candida_intermedia@Seq_1398 or YPL281C. PMID 7520111. KEGG R00658; MetaNetX MNXR97932.
- ADP + H+ + phosphoenolpyruvate → ATP + pyruvate in the cytoplasm. pyruvate kinase (EC 2.7.1.40), encoded by YOR347C. PMID 6185493. KEGG R00200; MetaNetX MNXR103371.
- ATP + H+ + L-2-aminoadipate + NADPH → AMP + diphosphate + L-allysine + NADP(+) in the cytoplasm. L-aminoadipate-semialdehyde dehydrogenase (NADPH) (EC 1.2.1.31, 1.2.1.95, 2.7.8.7), encoded by YBR115C and YGL154C. PMID 3928261. MetaNetX MNXR95156.
- ATP + shikimate → 3-phosphoshikimic acid + ADP + H+ in the cytoplasm. shikimate kinase (EC 1.1.1.25, 2.5.1.19, 2.7.1.71, 4.2.1.10, 4.2.3.4), encoded by YDR127W. PMID 6355828. KEGG R02412; MetaNetX MNXR104379.
- glyceraldehyde 3-phosphate + sedoheptulose 7-phosphate ⇌ D-erythrose 4-phosphate + D-fructose 6-phosphate in the cytoplasm. transaldolase (EC 2.2.1.2), encoded by YLR354C. PMID 8300619. MetaNetX MNXR124173.
- D-erythrose 4-phosphate + D-xylulose 5-phosphate ⇌ D-fructose 6-phosphate + glyceraldehyde 3-phosphate in the cytoplasm. transketolase 2 (EC 2.2.1.1), encoded by YBR117C or YBR117C. MetaNetX MNXR124172.
- D-glucose 6-phosphate ⇌ D-fructose 6-phosphate in the cytoplasm. glucose-6-phosphate isomerase (EC 5.3.1.9), encoded by YBR196C. PMID 8435847. KEGG R00771; MetaNetX MNXR106678.
- D-fructose 6-phosphate + L-glutamine → alpha-D-glucosamine 6-phosphate + L-glutamate in the cytoplasm. glutamine-fructose-6-phosphate transaminase (EC 2.6.1.16), encoded by YKL104C. PMID 2656689. KEGG R00768; MetaNetX MNXR106675.
- alpha-D-glucosamine 1-phosphate ⇌ alpha-D-glucosamine 6-phosphate in the cytoplasm. phosphoglucosamine mutase (EC 5.4.2.3), encoded by YEL058W. PMID 8174553. KEGG R02060; MetaNetX MNXR102526.
- D-mannose 6-phosphate ⇌ D-fructose 6-phosphate in the cytoplasm. mannose-6-phosphate isomerase (EC 5.3.1.8), encoded by YER003C. KEGG R00772; MetaNetX MNXR106679.
- ATP + D-fructose 6-phosphate → ADP + D-fructose 1,6-bisphosphate + H+ in the cytoplasm. phosphofructokinase (EC 2.7.1.11), encoded by YGR240C or YGR240C. PMID 3007939. KEGG R00756; MetaNetX MNXR106666.
- D-fructose 1,6-bisphosphate + H2O → D-fructose 6-phosphate + phosphate in the cytoplasm. fructose-bisphosphatase (EC 3.1.3.11), encoded by YLR377C. KEGG R00762; MetaNetX MNXR106670.
- glyceraldehyde 3-phosphate + NAD + phosphate ⇌ 1,3-bisphospho-D-glycerate + H+ + NADH in the cytoplasm. glyceraldehyde-3-phosphate dehydrogenase (EC 1.2.1.12), encoded by YJR009C or YJR009C. PMID 3905788. MetaNetX MNXR100040.
- 1,3-bisphospho-D-glycerate ⇌ 2,3-bisphospho-D-glyceric acid + H+ in the cytoplasm. diphosphoglyceromutase (EC 5.4.2.11), encoded by YKL152C. PMID 6313356. KEGG R01662; MetaNetX MNXR107112.
- 1,3-bisphospho-D-glycerate + ADP ⇌ 3-phosphonato-D-glycerate(3-) + ATP in the cytoplasm. phosphoglycerate kinase (EC 2.7.2.3), encoded by YCR012W. PMID 6347186. KEGG R01512; MetaNetX MNXR102538.
- 3-phosphonato-D-glycerate(3-) + NAD → 3-phospho-hydroxypyruvate + H+ + NADH in the cytoplasm. phosphoglycerate dehydrogenase (EC 1.1.1.399, 1.1.1.95), encoded by YIL074C. PMID 12525494. KEGG R01513; MetaNetX MNXR102527.
- 3-phosphonato-D-glycerate(3-) ⇌ 2-phospho-D-glyceric acid in the cytoplasm. phosphoglycerate mutase (EC 5.4.2.11), encoded by YOR283W or YKL152C. PMID 3033435. KEGG R01518; MetaNetX MNXR102547.
- D-xylulose 5-phosphate + ribose-5-phosphate ⇌ glyceraldehyde 3-phosphate + sedoheptulose 7-phosphate in the cytoplasm. transketolase 1 (EC 2.2.1.1), encoded by YBR117C or YBR117C. PMID 8268320. MetaNetX MNXR104868.
- dihydroxyacetone phosphate ⇌ glyceraldehyde 3-phosphate in the cytoplasm. triose-phosphate isomerase (EC 5.3.1.1), encoded by YDR050C. PMID 6759603. MetaNetX MNXR104918.
- ATP + sedoheptulose 7-phosphate → ADP + H+ + sedoheptulose 1,7-bisphosphate in the cytoplasm. phosphofructokinase (s7p) (EC 2.7.1.11), encoded by YGR240C or YGR240C. KEGG R01843; MetaNetX MNXR102510.
- sedoheptulose 1,7-bisphosphate → phosphate + sedoheptulose 7-phosphate in the cytoplasm. sedoheptulose bisphosphatase (EC 3.1.3.37), encoded by YKR043C. PMID 21663798, 22672422. KEGG R01845; MetaNetX MNXR104279.
- H2O + L-glutamine + PRPP → 5-phosphoribosylamine + diphosphate + L-glutamate in the cytoplasm. phosphoribosylpyrophosphate amidotransferase (EC 2.4.2.14), encoded by YMR300C. KEGG R01072; MetaNetX MNXR100287.
- D-ribulose 5-phosphate ⇌ D-xylulose 5-phosphate in the cytoplasm. ribulose 5-phosphate 3-epimerase (EC 5.1.3.1), encoded by YJL121C. PMID 9032985. KEGG R01529; MetaNetX MNXR104083.
- S-adenosyl-L-methionine + zymosterol → fecosterol + H+ + S-adenosyl-L-homocysteine in the cytoplasm. S-adenosyl-methionine delta-24-sterol-c-methyltransferase (EC 2.1.1.41), encoded by YML008C. KEGG R04427; MetaNetX MNXR104270.
- fecosterol → episterol in the cytoplasm. C-8 sterol isomerase (EC 5.-.-.-), encoded by YMR202W. KEGG R07497; MetaNetX MNXR96432.
- episterol + H+ + NADPH + oxygen → ergosta-5,7,24(28)-trien-3beta-ol + 2 H2O + NADP(+) in the cytoplasm. C-5 sterol desaturase (EC 1.14.19.20), encoded by YLR056W. MetaNetX MNXR126641.
- ergosta-5,7,24(28)-trien-3beta-ol + H+ + NADPH + oxygen → ergosta-5,7,22,24(28)-tetraen-3beta-ol + 2 H2O + NADP(+) in the cytoplasm. C-22 sterol desaturase (NADP) (EC 1.14.19.41), encoded by YMR015C. MetaNetX MNXR123636.
- (R)-mevalonate + CTP → (R)-5-phosphomevalonic acid + CDP + H+ in the cytoplasm. mevalonate kinase (ctp) (EC 2.7.1.36), encoded by YMR208W. MetaNetX MNXR101496.
- ATP + CDP → ADP + CTP in the cytoplasm. nucleoside diphosphate kinase (EC 2.7.4.6), encoded by YKL067W. KEGG R00570; MetaNetX MNXR101936.
- (R)-mevalonate + GTP → (R)-5-phosphomevalonic acid + GDP + H+ in the cytoplasm. mevalonate kinase (gtp) (EC 2.7.1.36), encoded by YMR208W. MetaNetX MNXR101497.
- (R)-mevalonate + UTP → (R)-5-phosphomevalonic acid + H+ + UDP in the cytoplasm. mevalonate kinase (UTP) (EC 2.7.1.36), encoded by YMR208W. MetaNetX MNXR101498.
- acetyl-CoA + L-homoserine → CoA + O-acetyl-L-homoserine in the cytoplasm. homoserine O-trans-acetylase (EC 2.3.1.31), encoded by YNL277W. PMID 16232856. KEGG R01776; MetaNetX MNXR100736.
- methanethiol + O-acetyl-L-homoserine → acetate + H+ + L-methionine in the cytoplasm. O-acetylhomoserine (thiol)-lyase (EC 2.5.1.47, 2.5.1.49), encoded by YLR303W. PMID 15042590. KEGG R00651; MetaNetX MNXR95634.
- hydrogen sulfide + O-acetyl-L-homoserine → acetate + H+ + L-homocysteine in the cytoplasm. O-acetylhomoserine (thiol)-lyase (EC 2.5.1.47, 2.5.1.49), encoded by YLR303W. PMID 15042590. KEGG R01287; MetaNetX MNXR95631.
- (2S)-2-isopropyl-3-oxosuccinate + H+ → 4-methyl-2-oxopentanoate + CO2 in the mitochondrion. 2-oxo-4-methyl-3-carboxypentanoate decarboxylation (EC 2.6.1.42), encoded by YHR208W. KEGG R01652; MetaNetX MNXR102180.
- 2-oxoglutarate + L-leucine ⇌ 4-methyl-2-oxopentanoate + L-glutamate in the mitochondrion. leucine transaminase (EC 2.6.1.42), encoded by YHR208W. PMID 8798704. KEGG R01090; MetaNetX MNXR96229.
- 2-acetamido-5-oxopentanoate + L-glutamate → 2-oxoglutarate + N(2)-acetyl-L-ornithine in the mitochondrion. acteylornithine transaminase (EC 2.6.1.11), encoded by YOL140W. KEGG R02283; MetaNetX MNXR95388.
- 2-oxoglutarate + L-isoleucine ⇌ (S)-3-methyl-2-oxopentanoate + L-glutamate in the mitochondrion. isoleucine transaminase (EC 2.6.1.42), encoded by YHR208W. PMID 8798704. KEGG R02199; MetaNetX MNXR96228.
- L-glutamate + oxaloacetate → 2-oxoglutarate + L-aspartate in the mitochondrion. aspartate transaminase (EC 2.6.1.1), encoded by YKL106W. PMID 1482685. KEGG R00355; MetaNetX MNXR96079.
- 2-oxoglutarate + erythro-4-hydroxy-L-glutamic acid → 4-hydroxy-2-oxoglutarate + L-glutamate in the mitochondrion. L-erythro-4-hydroxyglutamate:2-oxoglutarate aminotransferase (EC 2.6.1.1), encoded by YKL106W. MetaNetX MNXR97908.
- acetyl-CoA + L-glutamate ⇌ CoA + H+ + N-acetyl-L-glutamate in the mitochondrion. N-acteylglutamate synthase (EC 2.3.1.1, 2.3.1.35), encoded by YJL071W or YMR062C. KEGG R00259; MetaNetX MNXR95259.